Riboflavin biosynthesis in Leucosporidium creatinivorum

Class: Cofactor biosynthesis. Proteins placed by automatic annotation (unreviewed entries).

Sub-pathway: 2-hydroxy-3-oxobutyl phosphate from D-ribulose 5-phosphate
Step 1 of 1: 3,4-dihydroxy-2-butanone-4-phosphate synthase (EC 4.1.99.12). Genes: BCR35DRAFT_306159 (A0A1Y2EWL7)
  D-ribulose 5-phosphate = (2S)-2-hydroxy-3-oxobutyl phosphate + formate + H(+) [RHEA:18457]
